Pathway: Nitrotoluene degradation - Emticicia sp. 21SJ11W-3
KEGG pathway emz00633
Organism: Emticicia sp. 21SJ11W-3 (Prokaryotes > Bacteria > Bacteroidota > Emticicia)
Projected from a reference pathway through KEGG orthologs, so not all of it need apply to this organism.
Class: Metabolism > Xenobiotics biodegradation and metabolism

Reactions:
* Trinitrotoluene => 4-Hydroxylamino-2,6-dinitrotoluene. Trinitrotoluene + 2 NADPH + 2 H+ <=> 4-Hydroxylamino-2,6-dinitrotoluene + 2 NADP+ + H2O (R08014, EC 1.-.-.-). Catalysed by N-ethylmaleimide reductase: MB380_13930.
* Trinitrotoluene => 4-Hydroxylamino-2,6-dinitrotoluene. Trinitrotoluene + 2 NADH + 2 H+ <=> 4-Hydroxylamino-2,6-dinitrotoluene + 2 NAD+ + H2O (R08017, EC 1.-.-.-). Catalysed by N-ethylmaleimide reductase: MB380_13930.
* Trinitrotoluene => 2-Hydroxylamino-4,6-dinitrotoluene. Trinitrotoluene + 2 NADH + 2 H+ <=> 2-Hydroxylamino-4,6-dinitrotoluene + 2 NAD+ + H2O (R08042, EC 1.-.-.-). Catalysed by N-ethylmaleimide reductase: MB380_13930.
